# Base excision repair - Ktedonobacteria bacterium brp13
KEGG pathway kbb03410
Organism: Ktedonobacteria bacterium brp13 (Prokaryotes > Bacteria > Chloroflexota > unclassified Ktedonobacteria)
Genes are placed on KEGG's reference pathway by orthology. The organism may not use every step.
Class: Genetic Information Processing > Replication and repair

Base excision repair (BER) is the predominant DNA damage repair pathway for the processing of small base lesions, derived from oxidation and alkylation damages. BER is normally defined as DNA repair initiated by lesion-specific DNA glycosylases and completed by either of the two sub-pathways: short-patch BER where only one nucleotide is replaced and long-patch BER where 2-13 nucleotides are replaced. Each sub-pathway of BER relies on the formation of protein complexes that assemble at the site of the DNA lesion and facilitate repair in a coordinated fashion. This process of complex formation appears to provide an increase in specificity and efficiency to the BER pathway, thereby facilitating the maintenance of genome integrity by preventing the accumulation of highly toxic repair intermediates.

## Genes
* ccbrp13_23140: endonuclease III [K10773; EC 3.2.2.-, 4.2.99.18]
* ccbrp13_24690: endonuclease III [K10773; EC 3.2.2.-, 4.2.99.18]
* nth (ccbrp13_68510): endonuclease III [K10773; EC 3.2.2.-, 4.2.99.18]
* ung2 (ccbrp13_36650): uracil-DNA glycosylase 2 [K03648; EC 3.2.2.27]
* ccbrp13_67800: uracil-DNA glycosylase [K03648; EC 3.2.2.27]
* ccbrp13_68660: (Fe-S)-cluster assembly protein [K03575; EC 3.2.2.31]
* mutM (ccbrp13_34650): formamidopyrimidine-DNA glycosylase [K10563; EC 3.2.2.23, 4.2.99.18]
* ccbrp13_39300: DNA-3-methyladenine glycosylase II [K01247; EC 3.2.2.21]
* tag (ccbrp13_29690): DNA-3-methyladenine glycosylase I [K01246; EC 3.2.2.20]
* ccbrp13_43800: uracil-DNA glycosylase [K21929; EC 3.2.2.27]
* nfo (ccbrp13_44840): putative endonuclease 4 [K01151; EC 3.1.21.2]
* ccbrp13_27000: DNA polymerase I [K02335; EC 2.7.7.7]
* ccbrp13_49550: single-stranded-DNA-specific exonuclease RecJ [K07462; EC 3.1.-.-]
* ligA (ccbrp13_58620): DNA ligase [K01972; EC 6.5.1.2]
